Pathway: Glycosphingolipid biosynthesis - globo and isoglobo series - Passer montanus (Eurasian tree sparrow)
KEGG pathway pmoa00603
Organism: Passer montanus (Eurasian tree sparrow) (Eukaryotes > Animals > Birds > Passeriformes)
Derived from the reference map by orthology, which does not show that the pathway is active here.
Class: Metabolism > Glycan biosynthesis and metabolism

Glycosphingolipid biosynthesis, globo-series, LacCer => Gb4Cer (module M00068, complete in this genome):
1) Lactosylceramide => Globotriaosylceramide. UDP-D-galactose + Lactosylceramide <=> UDP + Globotriaosylceramide (R05960, EC 2.4.1.228). Catalysed by lactosylceramide 4-alpha-galactosyltransferase: 120507702, 120507714.
2) Globotriaosylceramide => Globoside. UDP-N-acetyl-D-galactosamine + Globotriaosylceramide <=> UDP + Globoside (R05962, EC 2.4.1.79). Catalysed by galactosylgalactosylglucosylceramide beta-D-acetylgalactosaminyltransferase: B3GALNT1 (120504195).

Further reactions:
* iGb3-Cer => iGb4-Cer. UDP-N-acetyl-D-galactosamine + iGb3-Cer <=> UDP + iGb4-Cer (R11321, EC 2.4.1.79). Catalysed by galactosylgalactosylglucosylceramide beta-D-acetylgalactosaminyltransferase: B3GALNT1.
* iGb4-Cer => (Gal)2 (GalNAc)2 (Glc)1 (Cer)1. UDP-N-acetyl-D-galactosamine + iGb4-Cer <=> UDP + G02977 (R11322, EC 2.4.1.88). Catalysed by globoside alpha-N-acetylgalactosaminyltransferase: 120512426.
* Globotriaosylceramide => Lactosylceramide. H2O + Globotriaosylceramide <=> D-Galactose + Lactosylceramide (R05961, EC 3.2.1.22). Catalysed by alpha-galactosidase: GLA (120506164).
* Globoside => Globotriaosylceramide. H2O + Globoside <=> N-Acetyl-D-galactosamine + Globotriaosylceramide (R05963, EC 3.2.1.52). Catalysed by hexosaminidase: HEXA (120509157), HEXB (120511940).
* Globoside => Galactosylgloboside. UDP-D-galactose + Globoside <=> UDP + Galactosylgloboside (R05964, EC 2.4.1.-). Catalysed by beta-1,3-galactosyltransferase 5: B3GALT5 (120511877).
* (Gal)4 (GalNAc)1 (Glc)1 (GlcNAc)1 (Cer)1 => (Gal)4 (GalNAc)1 (Glc)1 (GlcNAc)1 (LFuc)1 (Cer)1. GDP-L-fucose + G00103 <=> GDP + G00104 (R05904, EC 2.4.1.152). Catalysed by 4-galactosyl-N-acetylglucosaminide 3-alpha-L-fucosyltransferase: FUT9 (120512026).
* Galactosylgloboside => Monosialylgalactosylgloboside. CMP-N-acetylneuraminate + Galactosylgloboside <=> CMP + Monosialylgalactosylgloboside (R05967, EC 2.4.3.2). Catalysed by beta-galactoside alpha-2,3-sialyltransferase (sialyltransferase 4A): ST3GAL1 (120505163); beta-galactoside alpha-2,3-sialyltransferase (sialyltransferase 4B): ST3GAL2 (120508015).
* Monosialylgalactosylgloboside => V3(NeuAc)2-Gb5Cer. Monosialylgalactosylgloboside + CMP-N-acetylneuraminate <=> V3(NeuAc)2-Gb5Cer + CMP (R13175, EC 2.4.3.8). Catalysed by alpha-N-acetylneuraminate alpha-2,8-sialyltransferase (sialyltransferase 8A): ST8SIA1 (120497130).
* Globo-H => Globo-A. Globo-H + UDP-N-acetyl-D-galactosamine <=> Globo-A + UDP (R13171, EC 2.4.1.40). Catalysed by histo-blood group ABO system transferase: 120496584.
* Globo-H => Globo-B. Globo-H + UDP-D-galactose <=> Globo-B + UDP (R13172, EC 2.4.1.37). Catalysed by histo-blood group ABO system transferase: 120496584.
* Globoside => Forssman antigen. UDP-N-acetyl-D-galactosamine + Globoside <=> UDP + Forssman antigen (R05965, EC 2.4.1.88). Catalysed by globoside alpha-N-acetylgalactosaminyltransferase: 120512426.
* Forssman antigen => Globoside. H2O + Forssman antigen <=> N-Acetyl-D-galactosamine + Globoside (R05966, EC 3.2.1.49). Catalysed by alpha-N-acetylgalactosaminidase: NAGA (120510061).
* Globoside => IV4-alpha-Gal-Gb4Cer. UDP-D-galactose + Globoside <=> UDP + IV4-alpha-Gal-Gb4Cer (R11376, EC 2.4.1.228). Catalysed by lactosylceramide 4-alpha-galactosyltransferase: 120507702, 120507714.
* IV4-alpha-Gal-Gb4Cer => NORint. UDP-N-acetyl-D-galactosamine + IV4-alpha-Gal-Gb4Cer <=> UDP + NORint (R11379, EC 2.4.1.79). Catalysed by galactosylgalactosylglucosylceramide beta-D-acetylgalactosaminyltransferase: B3GALNT1.
* NORint => NOR2 antigen. UDP-D-galactose + NORint <=> UDP + NOR2 antigen (R11377, EC 2.4.1.228). Catalysed by lactosylceramide 4-alpha-galactosyltransferase: 120507702, 120507714.

Modules complete in this genome:
* Glycosphingolipid biosynthesis, globo-series, LacCer => Gb4Cer (M00068)
